Unassigned in Proteus vulgaris KCTC 2579
Subsystem of AGORA2 Proteus vulgaris KCTC 2579, a genome-scale metabolic model of Proteus vulgaris KCTC 2579, version 2.01. It holds 5 reactions and 4 genes.
Reactions are grouped by the subsystem they have in other AGORA2 strains.

1. Propanoate:CoA ligase (AMP-forming) irreversible (r0318i)
   ATP + H+ + Propionate => Propinol adenylate + Diphosphate  (cytoplasm)
   Genes: Proteus_vulgaris_KCTC_2579__.RAST.CDS.2947

2. Propinol Adenylate:Coa Ligase (AMP-Forming) Ec:6.2.1.17 Ec:6.2.1.1 (r0220)
   Propinol adenylate + CoA <=> AMP + H+ + Propanoyl-CoA  (cytoplasm)
   Genes: Proteus_vulgaris_KCTC_2579__.RAST.CDS.2947

3. ATP:(R)-Glycerate 3-Phosphotransferase Ec:2.7.1.31 (r0339)
   ATP + D-glycerate => 3-Phospho-D-glycerate + ADP + H+  (cytoplasm)
   Genes: Proteus_vulgaris_KCTC_2579__.RAST.CDS.1932

4. Isocitrate:NADP+ Oxidoreductase (Decarboxylating) Ec:1.1.1.42 (r0422)
   Isocitrate + NADP+ <=> oxalatosuccinate(3-) + H+ + NADPH  (cytoplasm)
   Genes: Proteus_vulgaris_KCTC_2579__.RAST.CDS.1068 or Proteus_vulgaris_KCTC_2579__.RAST.CDS.1129

5. Oxalosuccinate:NADP+ Oxidoreductase (Decarboxylating) Ec:1.1.1.42 (r0082)
   oxalatosuccinate(3-) + H+ => 2-Oxoglutarate + CO2  (cytoplasm)
   Genes: Proteus_vulgaris_KCTC_2579__.RAST.CDS.1068 or Proteus_vulgaris_KCTC_2579__.RAST.CDS.1129

Genes: Proteus_vulgaris_KCTC_2579__.RAST.CDS.1068, Proteus_vulgaris_KCTC_2579__.RAST.CDS.1129, Proteus_vulgaris_KCTC_2579__.RAST.CDS.2947, Proteus_vulgaris_KCTC_2579__.RAST.CDS.1932